Pathway: Nicotinate and nicotinamide metabolism - Lactobacillus sp. wkB8
KEGG pathway law00760
Organism: Lactobacillus sp. wkB8 (Prokaryotes > Bacteria > Bacilli > Lactobacillus)
Genes are placed on KEGG's reference pathway by orthology. The organism may not use every step.
Only part of this genome's gene assignments is listed here.
Class: Metabolism > Metabolism of cofactors and vitamins

[Reactions]
* Nicotinate D-ribonucleotide <=> Deamino-NAD+. ATP + Nicotinate D-ribonucleotide <=> Diphosphate + Deamino-NAD+ (R03005, EC 2.7.7.18). Catalysed by nicotinate-nucleotide adenylyltransferase: LACWKB8_1204.
* Deamino-NAD+ => NAD+. ATP + Deamino-NAD+ + Ammonia <=> AMP + Diphosphate + NAD+ (R00189, EC 6.3.1.5). Catalysed by NAD+ synthase: LACWKB8_0456.
* Succinate semialdehyde => Succinate. Succinate semialdehyde + NAD+ + H2O <=> Succinate + NADH + H+ (R00713, EC 1.2.1.16). Catalysed by succinate-semialdehyde dehydrogenase / glutarate-semialdehyde dehydrogenase: LACWKB8_0380.
* Succinate semialdehyde => Succinate. Succinate semialdehyde + NADP+ + H2O <=> Succinate + NADPH + H+ (R00714, EC 1.2.1.16, 1.2.1.79). Catalysed by succinate-semialdehyde dehydrogenase / glutarate-semialdehyde dehydrogenase: LACWKB8_0380.
* Nicotinate D-ribonucleotide <=> Nicotinate. Nicotinate D-ribonucleotide + Diphosphate + ADP + Orthophosphate <=> Nicotinate + 5-Phospho-alpha-D-ribose 1-diphosphate + ATP + H2O + H+ (R01724, EC 6.3.4.21). Catalysed by nicotinate phosphoribosyltransferase: LACWKB8_0455.
* Nicotinamide D-ribonucleotide <=> NAD+. ATP + Nicotinamide D-ribonucleotide <=> Diphosphate + NAD+ (R00137, EC 2.7.7.18). Catalysed by nicotinate-nucleotide adenylyltransferase: LACWKB8_1204.
* NAD+ => NADP+. ATP + NAD+ <=> ADP + NADP+ (R00104, EC 2.7.1.23). Catalysed by NAD+ kinase: LACWKB8_0636.
* NAD+ => Nicotinamide. NAD+ + Histone N6-acetyl-L-lysine + H2O <=> Nicotinamide + Histone-L-lysine + O-Acetyl-ADP-ribose + H+ (R10633, EC 2.3.1.286). Catalysed by NAD-dependent protein deacetylase/lipoamidase: LACWKB8_0168.
* NAD+ => Nicotinamide. NAD+ + Protein N6-acetyl-L-lysine + H2O <=> Nicotinamide + Protein lysine + O-Acetyl-ADP-ribose + H+ (R10634, EC 2.3.1.286). Catalysed by NAD-dependent protein deacetylase/lipoamidase: LACWKB8_0168.
